Organism: Gossypium hirsutum
Source: MapMan bin assignment (PLAZA 5.0)

Medium-chain acyl-ACP synthetase (4):
Gohir.A05G322700, Gohir.A10G128800, Gohir.D05G325350, Gohir.D10G137300

MapMan bin: Lipid metabolism > fatty acid biosynthesis > plastidial fatty acid synthase (ptFAS) system > elongation of exogenous fatty acid chains
Identifier: 5.1.4.6
Parent bin: Lipid metabolism > fatty acid biosynthesis > plastidial fatty acid synthase (ptFAS) system
Child terms with annotated genes: Lipid metabolism > fatty acid biosynthesis > plastidial fatty acid synthase (ptFAS) system > elongation of exogenous fatty acid chains > medium-chain acyl-ACP synthetase (4)
